MapMan bin: Secondary metabolism > phenolics > lignan biosynthesis
Species: Oryza sativa Japonica Group
Database: MapMan bin assignment (MapMan store resource 541)
Identifier: 9.2.3
Parent bin: Secondary metabolism > phenolics
Child terms with annotated genes: Secondary metabolism > phenolics > lignan biosynthesis > pinoresinol/lariciresinol reductase (PLR) (2); Secondary metabolism > phenolics > lignan biosynthesis > stereoselective coupling control protein (DIRIGENT) (6)

Secondary metabolism > phenolics > lignan biosynthesis > pinoresinol/lariciresinol reductase (PLR) (2):
LOC4351925 LOC4351932

Secondary metabolism > phenolics > lignan biosynthesis > stereoselective coupling control protein (DIRIGENT) (6):
LOC_Os07g44930, LOC4344042, LOC_Os07g44250, LOC_Os07g44260, LOC4344034, LOC4344047
